Clusters of the STRING functional association network
Organism: Klebsiella ornithinolytica

Mixed, incl. Barrel-sandwich domain of CusB or HlyD membrane-fusion, and Transcriptional regulator MarR-type, conserved site: norB, AJF73216.1, AJF73269.1, AJF73334.1, emrB, yiaV_2, marR_2, hsrA_1, yiaV_4, emrB_4, yusO_1, yibH_3, emrB-2, emrB_1, AJF74620.1, AJF74934.1, AJF75393.1
Mixed, incl. Xenobiotic export from cell, and Drug resistance transporter EmrB-like: norB, AJF73216.1, AJF73269.1, AJF73334.1, hsrA_1, yiaV_4, emrB_4, yusO_1, yibH_3, emrB-2, AJF74934.1, AJF75393.1
Mixed, incl. Xenobiotic export from cell, and MFS_1 like family: AJF73269.1, AJF73334.1, yiaV_4, emrB_4, AJF74934.1, AJF75393.1
Mixed, incl. Ubiquinone binding, and Poly A polymerase head domain: orn, ratB, ratA, cca, sspB, sspA
Mixed, incl. Protein of unknown function DUF333, and Protein of unknown function DUF1656: agp_1, AJF72707.1, AJF72882.1, slyA_1, AJF73501.1, yibH_4, aaeB_2
Mixed, incl. ABC-2 transporter, and Nitrotoluene degradation: yhhJ, ybhF_2, AJF71497.1, drrA, yadH, nfnB, ybhR, ybhS, ybhF_1, macA_2, AJF72352.1, AJF72401.1, nfsA, lysX, AJF72404.1, ybjO, rumB, AJF72448.1, ydjA, ydhF, nemR, nemA_1, AJF74614.1, AJF74615.1
Mixed, incl. ABC-2 transporter, and Nitroreductase: yhhJ, ybhF_2, AJF71497.1, drrA, yadH, ybhR, ybhS, ybhF_1, macA_2, AJF72352.1, AJF72448.1, ydjA
ABC-2 transporter, and Xenobiotic transmembrane transport: ybhR, ybhS, ybhF_1, macA_2, AJF72352.1
Nitrotoluene degradation, and Response to lipid: nfnB, AJF72401.1, nfsA, lysX, AJF72404.1, nemA_1
Pentose phosphate pathway, and Glycolysis: rpe, gpmI, glpX, tpiA, rbsK_1, rbsK_5, pfkA_2, fbaA_2, pfkA_1, pgi, fbp, cobC_2, talB, AJF71622.1, AJF71623.1, fba, tktB_3, dxs_2, pgm_1, gpmA, ptsG_4, rbsK_3, yeaD, gapA-2, gap_2, gap_1, ptsG_3, prs, zwf, fbaB, AJF74246.1, AJF74247.1, glk, crr, tktB_1, eno, fucA_1, rpiA, fbaA_1, pgk, tktA_1
Glycolytic process, and Pentose-phosphate shunt: gpmI, glpX, tpiA, pfkA_2, fbaA_2, pfkA_1, pgi, fbp, cobC_2, talB, AJF71622.1, AJF71623.1, fba, pgm_1, gpmA, ptsG_4, yeaD, gapA-2, gap_2, gap_1, ptsG_3, zwf, glk, crr, tktB_1, eno, fbaA_1, pgk
Glycolytic process, and Fructose 1,6-bisphosphate 1-phosphatase activity: glpX, tpiA, pfkA_2, fbaA_2, pfkA_1, fbp, talB, fba, gapA-2, gap_2, gap_1, tktB_1, fbaA_1, pgk
Mixed, incl. Fructose 1,6-bisphosphate 1-phosphatase activity, and Phosphofructokinase: glpX, pfkA_2, fbaA_2, fbp, talB, tktB_1
glyceraldehyde-3-phosphate dehydrogenase (NAD+) (phosphorylating) activity, and Glycolysis: tpiA, gapA-2, gap_2, gap_1, fbaA_1, pgk
Mixed, incl. glucose-6-phosphate isomerase activity, and Streptomycin biosynthesis: pgi, AJF71622.1, AJF71623.1, pgm_1, ptsG_4, yeaD, ptsG_3, zwf, glk, crr
Glucose-6-phosphate isomerase (GPI), and Duplicated hybrid motif: AJF71622.1, AJF71623.1, ptsG_4, ptsG_3, crr
Mixed, incl. Transketolase activity, and Phosphomethylpyrimidine kinase: rpe, rbsK_1, rbsK_5, tktB_3, dxs_2, rbsK_3, prs, AJF74246.1, AJF74247.1, rpiA, tktA_1
Transketolase activity, and Ribulose-phosphate 3-epimerase: rpe, tktB_3, dxs_2, AJF74246.1, AJF74247.1, tktA_1
Phosphomethylpyrimidine kinase, and ribose-5-phosphate isomerase activity: rbsK_1, rbsK_5, rbsK_3, prs, rpiA
Catalytic activity, acting on DNA, and DNA replication: smf, AJF70627.1, ligB, recF, dnaN, dnaA, polA, priA, comM, rep, uvrD, recQ, dnaB_2, uvrA, ssb_1, mutL, holC, holD, radA, rapA, dnaE, dnaQ, sbcC, sbcD, queA, tgt, secD, secF, AJF72012.1, ybcJ, holA, uvrB, dinG, ftsK, holB, mfd, topB_1, cho, topA_2, dinG_1, holE_1, ruvB, ruvA, ruvC, yebC, aspS, uvrC, AJF74174.1, ligA, hda, recX, recA, mutS, ygdG, dnaG
Carbohydrate import across plasma membrane, and Phosphoenolpyruvate-dependent sugar phosphotransferase system, EIIA 2: AJF71020.1, ulaA_4, ulaC_3, ulaA_2, AJF71919.1, AJF71920.1, AJF72252.1, fruA_2, fryB, manP, fryA, AJF72659.1, AJF72660.1, AJF72661.1, AJF72662.1, pfkB, bglF_2, fruA_1, fruK, fruB_1, AJF74248.1, AJF74249.1, AJF74250.1, ptsH, ptsI_2, ptsI_1, yhbH, ptsN, yhbJ, ptsO
Mixed, incl. Phosphotransferase system, and Phosphoenolpyruvate-dependent sugar phosphotransferase system, EIIA 1: AJF72252.1, fruA_2, fryB, manP, fryA, AJF72660.1, AJF72661.1, AJF72662.1, pfkB, bglF_2, fruA_1, fruK, fruB_1, ptsH, ptsI_2, ptsI_1, yhbH, ptsN, yhbJ, ptsO
Mixed, incl. Phosphotransferase system, and Phosphoenolpyruvate-dependent sugar phosphotransferase system, EIIA 1: AJF72252.1, fryA, AJF72660.1, AJF72661.1, AJF72662.1, pfkB, bglF_2, fruA_1, fruK, fruB_1, ptsH, ptsI_2
Mixed, incl. Phosphoenolpyruvate-dependent sugar phosphotransferase system, EIIA 2, and Phosphotransferase system, EIIC component, type 2: AJF72660.1, AJF72661.1, AJF72662.1, pfkB, fruA_1, fruK, fruB_1
DNA replication, and DNA repair complex: ligB, recF, dnaN, dnaA, polA, priA, rep, uvrD, recQ, dnaB_2, uvrA, ssb_1, mutL, holC, holD, radA, rapA, dnaE, dnaQ, sbcC, sbcD, AJF72012.1, ybcJ, holA, uvrB, dinG, ftsK, holB, mfd, topB_1, cho, topA_2, dinG_1, holE_1, uvrC, AJF74174.1, ligA, hda, recX, recA, mutS, ygdG, dnaG
Phosphoenolpyruvate-protein phosphotransferase activity, and Phosphoenolpyruvate-dependent sugar phosphotransferase system, EIIA 1: AJF72252.1, fryA, bglF_2, ptsH, ptsI_2
Nucleotide excision repair, and ATP-dependent activity, acting on DNA: ligB, polA, rep, uvrD, recQ, uvrA, mutL, radA, rapA, sbcC, sbcD, uvrB, dinG, mfd, topB_1, cho, topA_2, dinG_1, uvrC, AJF74174.1, ligA, recX, recA, mutS, ygdG
Mixed, incl. Helicase superfamily c-terminal domain, and DNA damage sensor activity: polA, recQ, mutL, rapA, sbcC, sbcD, dinG, topB_1, topA_2, dinG_1, AJF74174.1, recA, mutS, ygdG
Mixed, incl. Cytosolic ribosome, and PtsI, HPr-binding domain superfamily: ptsI_1, yhbH, ptsN, yhbJ, ptsO
Phosphotransferase system, sugar-specific permease component, and Phosphotransferase system, EIIB component, type 2: AJF71020.1, ulaA_4, ulaC_3, ulaA_2, AJF71919.1, AJF71920.1
Fructose and mannose metabolism, and Xylose metabolism: xylB_1, xylA_1, mtlA, mtlD, fabG_20, sorC_3, AJF71471.1, AJF71472.1, AJF71473.1, mak, iolC_2, yniC_2, manA, yniC_1, xylB_2, mtlK, lsrR_2, yfbT, srlA, srlE, AJF74556.1, srlD, AJF74558.1, srlR, AJF74598.1, gutB_1
Mixed, incl. DNA repair complex, and HRDC domain: polA, recQ, sbcC, sbcD, topA_2, recA
Fructose and mannose metabolism: mtlA, mtlD, fabG_20, sorC_3, AJF71471.1, AJF71472.1, AJF71473.1, yniC_2, yniC_1, yfbT, srlA, srlE, AJF74556.1, srlD, AJF74558.1, srlR
Mixed, incl. PTS system enzyme II sorbitol-specific factor, and Sorbitol phosphotransferase enzyme II C-terminus: fabG_20, AJF71471.1, AJF71472.1, AJF71473.1, srlA, srlE, AJF74556.1, srlD
Phosphoglycolate phosphatase-like, domain 2, and Phosphotransferase system, EIIC component, type 2: mtlA, mtlD, yniC_2, yniC_1, yfbT
Mixed, incl. Xylose metabolism, and Fructokinase activity: xylB_1, xylA_1, mak, iolC_2, manA, xylB_2, mtlK, lsrR_2, AJF74598.1, gutB_1
Xylose metabolism, and Putative sugar-binding domain: xylB_1, xylA_1, xylB_2, mtlK, lsrR_2
Fructokinase activity, and Ribokinase/fructokinase: mak, iolC_2, manA, AJF74598.1, gutB_1
Mixed, incl. PTS system sorbose-specific iic component, and PTS system sorbose subfamily IIB component: gutB_4, manZ_4, manY_3, sorB, manX_5, manZ_3, manY_2, levE, manX_4, manX_3, manY_1, manZ_2, kbaZ, manX_2, agaC, manZ_1, manX_1, nagA_1, agaS, kbaY
Mixed, incl. PTS system sorbose-specific iic component, and PTS system sorbose subfamily IIB component: gutB_4, manZ_4, manY_3, sorB, manX_5, manZ_3, manY_2, levE, manX_4, manX_3, manY_1, manZ_2
